Organism: Pseudidiomarina atlantica. Proteins placed by automatic annotation (unreviewed entries).

Member: D-alanine--D-alanine ligase (EC 6.3.2.4). Genes: ddl (IDAT_05060, A0A094L319)
  2 D-alanine + ATP = D-alanyl-D-alanine + ADP + phosphate + H(+) [RHEA:11224]
Member: UDP-N-acetylmuramate dehydrogenase (EC 1.3.1.98). Genes: murB (IDAT_07165, A0A094IPC5)
  UDP-N-acetyl-alpha-D-muramate + NADP(+) = UDP-N-acetyl-3-O-(1-carboxyvinyl)-alpha-D-glucosamine + NADPH + H(+) [RHEA:12248]
Member: UDP-N-acetylmuramoyl-L-alanine--D-glutamate ligase (EC 6.3.2.9). Genes: murD (IDAT_05040, A0A094IMX2)
  UDP-N-acetyl-alpha-D-muramoyl-L-alanine + D-glutamate + ATP = UDP-N-acetyl-alpha-D-muramoyl-L-alanyl-D-glutamate + ADP + phosphate + H(+) [RHEA:16429]
Member: UDP-N-acetylglucosamine 1-carboxyvinyltransferase (EC 2.5.1.7). Genes: murA (IDAT_04915, A0A094IPH3)
  phosphoenolpyruvate + UDP-N-acetyl-alpha-D-glucosamine = UDP-N-acetyl-3-O-(1-carboxyvinyl)-alpha-D-glucosamine + phosphate [RHEA:18681]
Member: peptidoglycan glycosyltransferase (EC 2.4.99.28). Genes: IDAT_09420 (A0A094ILE2), mrdB (IDAT_07980, A0A094ILV7), IDAT_03265 (A0A094IUB2), ftsW (IDAT_05045, A0A094J8W4)
  [GlcNAc-(1->4)-Mur2Ac(oyl-L-Ala-gamma-D-Glu-L-Lys-D-Ala-D-Ala)](n)-di-trans,octa-cis-undecaprenyl diphosphate + beta-D-GlcNAc-(1->4)-Mur2Ac(oyl-L-Ala-gamma-D-Glu-L-Lys-D-Ala-D-Ala)-di-trans,octa-cis-undecaprenyl diphosphate = [GlcNAc-(1->4)-Mur2Ac(oyl-L-Ala-gamma-D-Glu-L-Lys-D-Ala-D-Ala)](n+1)-di-trans,octa-cis-undecaprenyl diphosphate + di-trans,octa-cis-undecaprenyl diphosphate + H(+) [RHEA:23708]
Member: UDP-N-acetylmuramoyl-tripeptide--D-alanyl-D-alanine ligase (EC 6.3.2.10). Genes: murF (IDAT_05030, A0A094L314)
  D-alanyl-D-alanine + UDP-N-acetyl-alpha-D-muramoyl-L-alanyl-gamma-D-glutamyl-meso-2,6-diaminopimelate + ATP = UDP-N-acetyl-alpha-D-muramoyl-L-alanyl-gamma-D-glutamyl-meso-2,6-diaminopimeloyl-D-alanyl-D-alanine + ADP + phosphate + H(+) [RHEA:28374]
Member: phospho-N-acetylmuramoyl-pentapeptide-transferase (EC 2.7.8.13). Genes: mraY (IDAT_05035, A0A094IT63)
  UDP-N-acetyl-alpha-D-muramoyl-L-alanyl-gamma-D-glutamyl-meso-2,6-diaminopimeloyl-D-alanyl-D-alanine + di-trans,octa-cis-undecaprenyl phosphate = di-trans,octa-cis-undecaprenyl diphospho-N-acetyl-alpha-D-muramoyl-L-alanyl-D-glutamyl-meso-2,6-diaminopimeloyl-D-alanyl-D-alanine + UMP [RHEA:28386]
Member: undecaprenyldiphospho-muramoylpentapeptide beta-N-acetylglucosaminyltransferase (EC 2.4.1.227). Genes: murG (IDAT_05050, A0A094IPJ5)
  di-trans,octa-cis-undecaprenyl diphospho-N-acetyl-alpha-D-muramoyl-L-alanyl-D-glutamyl-meso-2,6-diaminopimeloyl-D-alanyl-D-alanine + UDP-N-acetyl-alpha-D-glucosamine = di-trans,octa-cis-undecaprenyl diphospho-[N-acetyl-alpha-D-glucosaminyl-(1->4)]-N-acetyl-alpha-D-muramoyl-L-alanyl-D-glutamyl-meso-2,6-diaminopimeloyl-D-alanyl-D-alanine + UDP + H(+) [RHEA:31227]
Other members. Genes: IDAT_07990 (A0A094ING5), ftsI (IDAT_05020, A0A094IPJ0), mrdA (IDAT_07975, A0A094IS45), murJ (IDAT_10005, A0A094J6W7)

Pathway: peptidoglycan biosynthesis (cell wall biogenesis) in Pseudidiomarina atlantica.
